One subsystem of AGORA2 Cardiobacterium hominis 612 ETAR 1001 5485 127101, a genome-scale metabolic model of Cardiobacterium hominis 612 ETAR 1001 5485 127101, version 2.01: 17 reactions and 22 genes.

1. acetaldehyde dehydrogenase (acetylating), EC 1.2.1.10
   Acetaldehyde + CoA + NAD+ ⇌ Acetyl-CoA + H+ + NADH  (cytosol)
   Genes: ADB55_RS11605

2. Acetyl-CoA:carbon-dioxide ligase (ADP-forming), EC 6.4.1.2
   Acetyl-CoA + Carboxybiotin-carboxyl-carrier protein → Holocarboxylase (biotin covalent bound to Lys residue of apoC) + Malonyl-CoA  (cytosol)
   Genes: ADB55_RS01380 and ADB55_RS00610

3. phosphotransacetylase, EC 2.3.1.8
   Acetyl-CoA + phosphate ⇌ Acetyl phosphate + CoA  (cytosol)
   Genes: ADB55_RS00865

4. acetate kinase, EC 2.7.2.1
   Acetate + ATP ⇌ Acetyl phosphate + ADP  (cytosol)
   Genes: ADB55_RS00860

5. 2-Oxogluterate synthase, EC 1.2.4.2, 1.8.1.4, 2.3.1.61
   CO2 + NADH + Succinyl-CoA → 2-Oxoglutarate + CoA + NAD+  (cytosol)
   Genes: ADB55_RS10265 or ADB55_RS10275 or ADB55_RS10270

6. alcohol dehydrogenase (glycerol), EC 1.1.1.1
   D-Glyceraldehyde + H+ + NADH ⇌ Glycerol + NAD+  (cytosol)
   Genes: ADB55_RS11605 or ADB55_RS10620

7. D-Lactate dehydrogenase irreversible, EC 1.1.2.4, 1.1.2.5
   2 Ferricytochrome c + D-lactate → 2 Ferrocytochrome C + 2 H+ + Pyruvate  (cytosol)
   Genes: ADB55_RS02665

8. D-Lactate Dehydrogenase, EC 1.1.1.28
   D-lactate + NAD+ ⇌ H+ + NADH + Pyruvate  (cytosol)
   Genes: ADB55_RS02665

9. pyruvate formate lyase, EC 2.3.1.54
   CoA + Pyruvate → Acetyl-CoA + Formate  (cytosol)
   Genes: ADB55_RS04730 or ADB55_RS04735

10. D-lactate dehydrogenase, EC 1.1.2.4
   D-lactate + Ubiquinone-8 → Pyruvate + Ubiquinol-8  (cytosol)
   Genes: ADB55_RS02665

11. Lactoylglutathione Lyase, EC 4.4.1.5
   Reduced glutathione + methylglyoxal → (R)-S-lactoylglutathionate(1-)  (cytosol)
   Genes: ADB55_RS06160 or ADB55_RS05315 or ADB55_RS04515 or ADB55_RS08985

12. L-Lactate dehydrogenase, irreversible
   2 Ferricytochrome c + L-lactate → 2 Ferrocytochrome C + 2 H+ + Pyruvate  (cytosol)
   Genes: ADB55_RS03995 or ADB55_RS07660

13. L-Lactate dehydrogenase (ubiquinone), EC 1.1.2.3
   L-lactate + Ubiquinone-8 → Pyruvate + Ubiquinol-8  (cytosol)
   Genes: ADB55_RS03995 or ADB55_RS07660

14. L-Lactate dehydrogenase (menaquinone), EC 1.1.2.3
   L-lactate + Menaquinone 8 → Menaquinol 8 + Pyruvate  (cytosol)
   Genes: ADB55_RS03995 or ADB55_RS07660

15. Malic Enzyme (NADP), EC 1.1.1.40
   L-malate + NADP+ → CO2 + NADPH + Pyruvate  (cytosol)
   Genes: ADB55_RS05625

16. phosphoenolpyruvate carboxylase, reversible, EC 4.1.1.31
   H+ + Oxaloacetate + phosphate ⇌ CO2 + H2O + Phosphoenolpyruvate  (cytosol)
   Genes: ADB55_RS06205

17. Dihydroxyacetone phosphotransferase, EC 2.7.1.121
   glycerone + Phosphoenolpyruvate → Dihydroxyacetone phosphate + Pyruvate  (cytosol)
   Genes: ADB55_RS06820 or ADB55_RS06825

Genes: ADB55_RS11605, ADB55_RS01380, ADB55_RS00610, ADB55_RS00860, ADB55_RS10265, ADB55_RS10275, ADB55_RS10270, ADB55_RS10620, ADB55_RS06820, ADB55_RS06825, ADB55_RS02665, ADB55_RS06160, ADB55_RS05315, ADB55_RS04515, ADB55_RS08985, ADB55_RS03995, ADB55_RS07660, ADB55_RS05625, ADB55_RS04730, ADB55_RS04735, ADB55_RS06205, ADB55_RS00865

Subsystem: Pyruvate metabolism